Riboflavin biosynthesis in Leeuwenhoekiella nanhaiensis

Class: Cofactor biosynthesis. Proteins placed by automatic annotation (unreviewed entries).

Sub-pathway: 2-hydroxy-3-oxobutyl phosphate from D-ribulose 5-phosphate
Step 1 of 1: 3,4-dihydroxy-2-butanone-4-phosphate synthase (EC 4.1.99.12). Genes: ribB (CJ305_13290, A0A2G1VPU2)
  D-ribulose 5-phosphate = (2S)-2-hydroxy-3-oxobutyl phosphate + formate + H(+) [RHEA:18457]

Sub-pathway: 5-amino-6-(D-ribitylamino)uracil from GTP
Step 2 of 4: diaminohydroxyphosphoribosylaminopyrimidine deaminase (EC 3.5.4.26); 5-amino-6-(5-phosphoribosylamino)uracil reductase (EC 1.1.1.193). Genes: ribD (CJ305_12415, A0A2G1VQE0)
  2,5-diamino-6-hydroxy-4-(5-phosphoribosylamino)-pyrimidine + H2O + H(+) = 5-amino-6-(5-phospho-D-ribosylamino)uracil + NH4(+) [RHEA:21868]
  5-amino-6-(5-phospho-D-ribitylamino)uracil + NADP(+) = 5-amino-6-(5-phospho-D-ribosylamino)uracil + NADPH + H(+) [RHEA:17845]

Sub-pathway: riboflavin from 2-hydroxy-3-oxobutyl phosphate and 5-amino-6-(D-ribitylamino)uracil
Step 1 of 2: 6,7-dimethyl-8-ribityllumazine synthase (EC 2.5.1.78). Genes: ribH (CJ305_12710, A0A2G1VQJ9)
  (2S)-2-hydroxy-3-oxobutyl phosphate + 5-amino-6-(D-ribitylamino)uracil = 6,7-dimethyl-8-(1-D-ribityl)lumazine + phosphate + 2 H2O + H(+) [RHEA:26152]
